Organism: Setaria viridis
Source: MapMan bin assignment (PLAZA 5.0)

Genes assigned to this bin (1):
- LOC117860497 (NADP-dependent glyceraldehyde-3-phosphate dehydrogenase)

MapMan bin: Cellular respiration > glycolysis > cytosolic glycolysis > glyceraldehyde 3-phosphate dehydrogenase activities > NADP-dependent glyceraldehyde 3-phosphate dehydrogenase
Identifier: 2.1.1.4.2
Parent bin: Cellular respiration > glycolysis > cytosolic glycolysis > glyceraldehyde 3-phosphate dehydrogenase activities
